MapMan bin: Solute transport > carrier-mediated transport > APC superfamily > NRAMP metal cation transporter
Species: Chondrus crispus
Database: MapMan bin assignment (Mercator4 X4, Ensembl Plants 39)
Identifier: 24.2.3.10
Parent bin: Solute transport > carrier-mediated transport > APC superfamily

Genes assigned to this bin (2):
- CHC_T00008480001 (manganese transport protein)
- CHC_T00001331001 (hypothetical protein)
